Tyrosine metabolism - Microbacterium azadirachtae
KEGG pathway maza00350
Organism: Microbacterium azadirachtae (Prokaryotes > Bacteria > Actinomycetota > Microbacterium)
Derived from the reference map by orthology, which does not show that the pathway is active here.
Class: Metabolism > Amino acid metabolism

Homoprotocatechuate degradation, homoprotocatechuate => 2-oxohept-3-enedioate (module M00533, partly present):
1) 3,4-Dihydroxyphenylacetate <=> 2-Hydroxy-5-carboxymethylmuconate semialdehyde. Reaction R03303. No gene is listed for this step.
2) 2-Hydroxy-5-carboxymethylmuconate semialdehyde <=> 5-Carboxymethyl-2-hydroxymuconate. 2-Hydroxy-5-carboxymethylmuconate semialdehyde + NAD+ + H2O <=> 5-Carboxymethyl-2-hydroxymuconate + NADH + H+ (R04418, EC 1.2.1.60). Catalysed by 5-carboxymethyl-2-hydroxymuconic-semialdehyde dehydrogenase: hpaE (NFX31_04455).
3) 5-Carboxymethyl-2-hydroxymuconate => 5-Carboxy-2-oxohept-3-enedioate. Reaction R04379. No gene is listed for this step.
4) 5-Carboxy-2-oxohept-3-enedioate => 2-Hydroxyhepta-2,4-dienedioate. 5-Carboxy-2-oxohept-3-enedioate <=> 2-Hydroxyhepta-2,4-dienedioate + CO2 (R04380, EC 4.1.1.68). Catalysed by 5-oxopent-3-ene-1,2,5-tricarboxylate decarboxylase / 2-hydroxyhepta-2,4-diene-1,7-dioate isomerase: NFX31_04465.
5) 2-Hydroxyhepta-2,4-dienedioate <=> 2-Oxohept-3-enedioate. 2-Oxohept-3-enedioate <=> 2-Hydroxyhepta-2,4-dienedioate (R04134, EC 5.3.3.-). Catalysed by 5-oxopent-3-ene-1,2,5-tricarboxylate decarboxylase / 2-hydroxyhepta-2,4-diene-1,7-dioate isomerase: NFX31_04465.

Further reactions:
  L-Tyrosine <=> 3-(4-Hydroxyphenyl)pyruvate. L-Tyrosine + 2-Oxoglutarate <=> 3-(4-Hydroxyphenyl)pyruvate + L-Glutamate (R00734, EC 2.6.1.1, 2.6.1.9). Catalysed by aspartate aminotransferase: NFX31_04065; histidinol-phosphate aminotransferase: NFX31_06160, NFX31_11905, NFX31_14485, NFX31_16600.
  Tyramine => 4-Hydroxyphenylacetaldehyde. Tyramine + H2O + Oxygen <=> 4-Hydroxyphenylacetaldehyde + Ammonia + Hydrogen peroxide (R02382, EC 1.4.3.21). Catalysed by primary-amine oxidase: NFX31_04750, NFX31_12275.
  2-Hydroxyhepta-2,4-dienedioate => 2,4-Dihydroxyhept-2-enedioate. 2-Hydroxyhepta-2,4-dienedioate + H2O <=> 2,4-Dihydroxyhept-2-enedioate (R06897, EC 4.2.1.-). Catalysed by 2-oxo-hept-3-ene-1,7-dioate hydratase: NFX31_04445.
  2,4-Dihydroxyhept-2-enedioate => Succinate semialdehyde. Succinate semialdehyde + Pyruvate <=> 2,4-Dihydroxyhept-2-enedioate (R01647, EC 4.1.2.52). Catalysed by 4-hydroxy-2-oxoheptanedioate aldolase: NFX31_04440.
  Succinate semialdehyde => Succinate. Succinate semialdehyde + NAD+ + H2O <=> Succinate + NADH + H+ (R00713, EC 1.2.1.16). Catalysed by succinate-semialdehyde dehydrogenase / glutarate-semialdehyde dehydrogenase: NFX31_04125, NFX31_04130.
  Succinate semialdehyde => Succinate. Succinate semialdehyde + NADP+ + H2O <=> Succinate + NADPH + H+ (R00714, EC 1.2.1.16, 1.2.1.79). Catalysed by succinate-semialdehyde dehydrogenase / glutarate-semialdehyde dehydrogenase: NFX31_04125, NFX31_04130.
  2-Oxohept-3-enedioate => 2,4-Dihydroxyhept-2-enedioate. 2-Oxohept-3-enedioate + H2O <=> 2,4-Dihydroxyhept-2-enedioate (R04132, EC 4.2.1.-). Catalysed by 2-oxo-hept-3-ene-1,7-dioate hydratase: NFX31_04445.
  Dopamine => 3,4-Dihydroxyphenylacetaldehyde. Dopamine + H2O + Oxygen <=> 3,4-Dihydroxyphenylacetaldehyde + Ammonia + Hydrogen peroxide (R04300, EC 1.4.3.21). Catalysed by primary-amine oxidase: NFX31_04750, NFX31_12275.
  3,4-Dihydroxyphenylethyleneglycol <=> 3,4-Dihydroxymandelaldehyde. 3,4-Dihydroxyphenylethyleneglycol + NAD+ <=> 3,4-Dihydroxymandelaldehyde + NADH + H+ (R04880, EC 1.1.1.1). Catalysed by alcohol dehydrogenase, propanol-preferring: NFX31_02945.
